One subsystem of EMBL GEMs Helicobacter jaachi MIT 09 6949, a genome-scale metabolic model of Helicobacter jaachi MIT 09 6949: 49 reactions and 2 genes.
The model file names no subsystems; reactions are grouped by the subsystem or pathway that their identifiers have in BiGG, VMH, KEGG or MetaCyc, so a group may be only a fragment of its pathway.

- L-alanine-D-glutamate-meso-2,6-diaminoheptanedioate [extracellular space] ⇌ L-alanine-D-glutamate-meso-2,6-diaminoheptanedioate [periplasm]. LalaDgluMdap (tripeptide) transport via diffusion (extracellular to periplasm), no gene assigned.
- 4-Hydroxy-benzyl alcohol [extracellular space] ⇌ 4-Hydroxy-benzyl alcohol [periplasm]. 4-hydroxy-benzyl alcohol transport via diffusion (extracellular to periplasm), encoded by WP_034353038.1.
- Acetate [extracellular space] ⇌ Acetate [periplasm]. Acetate transport via diffusion (extracellular to periplasm), encoded by WP_034353038.1.
- 2-Oxoglutarate [extracellular space] ⇌ 2-Oxoglutarate [periplasm]. Alpha-ketoglutarate transport via diffusion (extracellular to periplasm), no gene assigned.
- D-Alanyl-D-alanine [extracellular space] ⇌ D-Alanyl-D-alanine [periplasm]. D-alanyl-D-alanine (DalaDala) transport via diffusion (extracellular to periplasm), no gene assigned.
- N-Acetyl-D-glucosamine(anhydrous)N-Acetylmuramic acid [extracellular space] ⇌ N-Acetyl-D-glucosamine(anhydrous)N-Acetylmuramic acid [periplasm]. GlcNAc-anhMurNAc transport via diffusion (extracellular to periplasm), no gene assigned.
- L-Arabinose [extracellular space] ⇌ L-Arabinose [periplasm]. L-arabinose transport via diffusion (extracellular to periplasm), no gene assigned.
- L-Aspartate [extracellular space] ⇌ L-Aspartate [periplasm]. L-aspartate transport via diffusion (extracellular to periplasm), no gene assigned.
- Butyrate (n-C4:0) [extracellular space] ⇌ Butyrate (n-C4:0) [periplasm]. Butyrate transport via diffusion (extracellular to periplasm), encoded by WP_034353038.1.
- Calcium [extracellular space] ⇌ Calcium [periplasm]. Calcium (Ca+2) transport via diffusion (extracellular to periplasm) (EC 3.6.3.8), encoded by WP_034353038.1.
- Cadmium [extracellular space] ⇌ Cadmium [periplasm]. Cadmium (Cd+2) transport via diffusion (extracellular to periplasm), encoded by WP_034353038.1.
- Chloride [extracellular space] ⇌ Chloride [periplasm]. Chloride (Cl-1) transport via diffusion (extracellular to periplasm), encoded by WP_034353038.1.
- CO2 [extracellular space] ⇌ CO2 [periplasm]. CO2 transport via diffusion (extracellular to periplasm), encoded by WP_034353038.1.
- Co2+ [extracellular space] ⇌ Co2+ [periplasm]. Cobalt (Co+2) transport via diffusion (extracellular to periplasm), encoded by WP_034353038.1.
- Cu2+ [extracellular space] ⇌ Cu2+ [periplasm]. Copper (Cu+2) transport via diffusion (extracellular to periplasm), encoded by WP_034353038.1.
- Ethanol [extracellular space] ⇌ Ethanol [periplasm]. Ethanol transport via diffusion (extracellular to periplasm), encoded by WP_034353038.1.
- Formaldehyde [extracellular space] ⇌ Formaldehyde [periplasm]. Formaldehyde transport via diffusion (extracellular to periplasm), no gene assigned.
- Fe2+ [extracellular space] ⇌ Fe2+ [periplasm]. Iron (II) transport via diffusion (extracellular to periplasm), encoded by WP_034353038.1.
- D-Glucuronate [extracellular space] ⇌ D-Glucuronate [periplasm]. D-glucuronat transport via diffusion (extracellular to periplasm), encoded by WP_034353038.1.
- Glycerol [extracellular space] ⇌ Glycerol [periplasm]. Glycerol transport via diffusion (extracellular to periplasm), encoded by WP_034353038.1.
- H2O [extracellular space] ⇌ H2O [periplasm]. H2O transport via diffusion (extracellular to periplasm), encoded by WP_034353038.1 or WP_034353550.1 (can also be spontaneous).
- Hydrogen sulfide [extracellular space] ⇌ Hydrogen sulfide [periplasm]. H2s transport via diffusion (extracellular to periplasm), no gene assigned.
- H2 [extracellular space] ⇌ H2 [periplasm]. Hydrogen transport via diffusion (extracellular to periplasm), encoded by WP_034353038.1.
- H+ [extracellular space] ⇌ H+ [periplasm]. Proton transport via diffusion (extracellular to periplasm), encoded by WP_034353038.1.
- Hexanoate (n-C6:0) [extracellular space] ⇌ Hexanoate (n-C6:0) [periplasm]. Hexanoate transport via diffusion (extracellular to periplasm), no gene assigned.
- L-Isoleucine [extracellular space] ⇌ L-Isoleucine [periplasm]. L-isoleucine transport via diffusion (extracellular to periplasm), encoded by WP_034353038.1.
- Potassium [extracellular space] ⇌ Potassium [periplasm]. Potassium transport via diffusion (extracellular to periplasm), encoded by WP_034353038.1.
- L-alanine-L-glutamate [extracellular space] ⇌ L-alanine-L-glutamate [periplasm]. L-alanyl-L-glutamate transport via diffusion (extracellular to periplasm), no gene assigned.
- L-Leucine [extracellular space] ⇌ L-Leucine [periplasm]. L-leucine transport via diffusion (extracellular to periplasm), encoded by WP_034353038.1.
- L-Lysine [extracellular space] ⇌ L-Lysine [periplasm]. L-lysine transport via diffusion (extracellular to periplasm), encoded by WP_034353038.1.
- L-Malate [extracellular space] ⇌ L-Malate [periplasm]. Malate transport via diffusion (extracellular to periplasm), no gene assigned.
- Methanol [extracellular space] ⇌ Methanol [periplasm]. Methanol transport via diffusion (extracellular to periplasm), encoded by WP_034353038.1.
- Mn2+ [extracellular space] ⇌ Mn2+ [periplasm]. Manganese (Mn+2) transport via diffusion (extracellular to periplasm), encoded by WP_034353038.1.
- Sodium [extracellular space] ⇌ Sodium [periplasm]. Sodium transport via diffusion (extracellular to periplasm), encoded by WP_034353038.1.
- Ammonium [extracellular space] ⇌ Ammonium [periplasm]. Ammonia transport via diffusion (extracellular to periplasm), encoded by WP_034353038.1 (can also be spontaneous).
- Nickel [extracellular space] ⇌ Nickel [periplasm]. Nickel transport via diffusion (extracellular to periplasm), encoded by WP_034353038.1.
- Nitrite [extracellular space] ⇌ Nitrite [periplasm]. Nitrite transport via diffusion (extracellular to periplasm), encoded by WP_034353038.1.
- Nitrate [extracellular space] ⇌ Nitrate [periplasm]. Nitrate transport via diffusion (extracellular to periplasm), encoded by WP_034353038.1.
- Phosphate [extracellular space] ⇌ Phosphate [periplasm]. Phosphate transport via diffusion (extracellular to periplasm), encoded by WP_034353038.1.
- Propionate (n-C3:0) [extracellular space] ⇌ Propionate (n-C3:0) [periplasm]. Propionate transport via diffusion, encoded by WP_034353038.1.
- Pyruvate [extracellular space] ⇌ Pyruvate [periplasm]. Pyruvate transport via diffusion (extracellular to periplasm), encoded by WP_034353038.1.
- Salmochelin-SX [extracellular space] ⇌ Salmochelin-SX [periplasm]. Salmochelin SX via diffusion extracellular to periplasm, no gene assigned.
- Sulfite [extracellular space] ⇌ Sulfite [periplasm]. Sulfite transport via diffusion (extracellular to periplasm), encoded by WP_034353038.1.
- Sulfate [extracellular space] ⇌ Sulfate [periplasm]. Sulfate transport via diffusion (extracellular to periplasm), encoded by WP_034353038.1.
- Spermidine [extracellular space] ⇌ Spermidine [periplasm]. Spermidine transport via diffusion (extracellular to periplasm), no gene assigned.
- Succinate [extracellular space] ⇌ Succinate [periplasm]. Succinate transport via diffusion (extracellular to periplasm), no gene assigned.
- Thiosulfate [extracellular space] ⇌ Thiosulfate [periplasm]. Thiosulfate transport via diffusion (extracellular to periplasm), encoded by WP_034353038.1.
- L-Valine [extracellular space] ⇌ L-Valine [periplasm]. L-valine transport via diffusion (extracellular to periplasm), encoded by WP_034353038.1.
- Zinc [extracellular space] ⇌ Zinc [periplasm]. Zinc (Zn+2) transport via diffusion (extracellular to periplasm), encoded by WP_034353038.1.

Genes: WP_034353038.1, WP_034353550.1

Subsystem: Transport, Outer Membrane Porin